# Porphyrin metabolism - Nicotiana sylvestris (wood tobacco)
KEGG pathway nsy00860
Organism: Nicotiana sylvestris (wood tobacco) (Eukaryotes > Plants > Eudicots > Nightshade family)
Derived from the reference map by orthology, which does not show that the pathway is active here.
Class: Metabolism > Metabolism of cofactors and vitamins

Porphyrins are a group of chemical compounds with the backbone ring structure consisting of four linked pyrrole units. Metal complexes of porphyrins, as well as those of corrinoids with the one-carbon shorter ring structure, play important biological roles. They include iron-containing heme, magnesium-containing chlorophyll, nickel-containing coenzyme F430 and cobalt-containing cobamide (such as vitamin B12 coenzyme) as shown in this map.

## Heme biosynthesis, plants and bacteria, glutamate => heme (module M00121, complete in this genome)
Step 1: L-Glutamate => L-Glutamyl-tRNA(Glu). tRNA(Glu) + L-Glutamate + ATP <=> L-Glutamyl-tRNA(Glu) + Diphosphate + AMP (R05578, EC 6.1.1.17). Catalysed by glutamyl-tRNA synthetase: 104240944, 104242918.
Step 2: L-Glutamyl-tRNA(Glu) => (S)-4-Amino-5-oxopentanoate. L-Glutamyl-tRNA(Glu) + NADPH + H+ <=> (S)-4-Amino-5-oxopentanoate + tRNA(Glu) + NADP+ (R04109, EC 1.2.1.70). Catalysed by glutamyl-tRNA reductase: 104223219, 104241411, 104241603.
Step 3: (S)-4-Amino-5-oxopentanoate => 5-Aminolevulinate. 5-Aminolevulinate <=> (S)-4-Amino-5-oxopentanoate (R02272, EC 5.4.3.8). Catalysed by glutamate-1-semialdehyde 2,1-aminomutase: 104237424.
Step 4: 5-Aminolevulinate => Porphobilinogen. 2 5-Aminolevulinate <=> Porphobilinogen + 2 H2O (R00036, EC 4.2.1.24). Catalysed by porphobilinogen synthase: 104235927.
Step 5: Porphobilinogen => Hydroxymethylbilane. 4 Porphobilinogen + H2O <=> Hydroxymethylbilane + 4 Ammonia (R00084, EC 2.5.1.61). Catalysed by hydroxymethylbilane synthase: 104218424, 104239258.
Step 6: Hydroxymethylbilane => Uroporphyrinogen III. Hydroxymethylbilane <=> Uroporphyrinogen III + H2O (R03165, EC 4.2.1.75). Catalysed by uroporphyrinogen-III synthase: 104226722.
Step 7: Uroporphyrinogen III => Coproporphyrinogen III. Uroporphyrinogen III <=> Coproporphyrinogen III + 4 CO2 (R03197, EC 4.1.1.37). Catalysed by uroporphyrinogen decarboxylase: 104220438, 104220900, 104225045.
Step 8: Coproporphyrinogen III => Protoporphyrinogen IX. Coproporphyrinogen III + Oxygen <=> Protoporphyrinogen IX + 2 CO2 + 2 H2O (R03220, EC 1.3.3.3). Catalysed by coproporphyrinogen III oxidase: 104240653.
Step 9: Protoporphyrinogen IX => Protoporphyrin. Protoporphyrinogen IX + 3 Oxygen <=> Protoporphyrin + 3 Hydrogen peroxide (R03222, EC 1.3.3.4). Catalysed by protoporphyrinogen/coproporphyrinogen III oxidase: 104215588, 104239350.
Step 10: Protoporphyrin => Heme. Protoporphyrin + Fe2+ <=> Heme + 2 H+ (R00310, EC 4.98.1.1). Catalysed by protoporphyrin/coproporphyrin ferrochelatase: 104210835, 104232603.

## Heme biosynthesis, bacteria, glutamyl-tRNA => coproporphyrin III => heme (module M00926, partly present)
Step 1: L-Glutamyl-tRNA(Glu) => (S)-4-Amino-5-oxopentanoate. Reaction R04109 (104223219, 104241411, 104241603), as in step 2 of module M00121.
Step 2: (S)-4-Amino-5-oxopentanoate => 5-Aminolevulinate. Reaction R02272 (104237424), as in step 3 of module M00121.
Step 3: 5-Aminolevulinate => Porphobilinogen. Reaction R00036 (104235927), as in step 4 of module M00121.
Step 4: Porphobilinogen => Hydroxymethylbilane. Reaction R00084 (104218424, 104239258), as in step 5 of module M00121.
Step 5: Hydroxymethylbilane => Uroporphyrinogen III. Reaction R03165 (104226722), as in step 6 of module M00121.
Step 6: Uroporphyrinogen III => Coproporphyrinogen III. Reaction R03197 (104220438, 104220900, 104225045), as in step 7 of module M00121.
Step 7: Coproporphyrinogen III => Coproporphyrin III. Coproporphyrinogen III + 3 Oxygen <=> Coproporphyrin III + 3 Hydrogen peroxide (R04178, EC 1.3.3.15). Catalysed by protoporphyrinogen/coproporphyrinogen III oxidase: 104215588, 104239350.
Step 8: Coproporphyrin III => Fe-coproporphyrin III. Fe-coproporphyrin III + 2 H+ <=> Coproporphyrin III + Fe2+ (R11329, EC 4.99.1.9). Catalysed by protoporphyrin/coproporphyrin ferrochelatase: 104210835, 104232603.
Step 9: Fe-coproporphyrin III => Heme. Reaction R11522. No gene is listed for this step.

## Siroheme biosynthesis, glutamyl-tRNA => siroheme (module M00846, partly present)
Step 1: L-Glutamyl-tRNA(Glu) => (S)-4-Amino-5-oxopentanoate. Reaction R04109 (104223219, 104241411, 104241603), as in step 2 of module M00121.
Step 2: (S)-4-Amino-5-oxopentanoate => 5-Aminolevulinate. Reaction R02272 (104237424), as in step 3 of module M00121.
Step 3: 5-Aminolevulinate => Porphobilinogen. Reaction R00036 (104235927), as in step 4 of module M00121.
Step 4: Porphobilinogen => Hydroxymethylbilane. Reaction R00084 (104218424, 104239258), as in step 5 of module M00121.
Step 5: Hydroxymethylbilane => Uroporphyrinogen III. Reaction R03165 (104226722), as in step 6 of module M00121.
Step 6: Uroporphyrinogen III => Precorrin 2. 2 S-Adenosyl-L-methionine + Uroporphyrinogen III <=> 2 S-Adenosyl-L-homocysteine + Precorrin 2 (R03194, EC 2.1.1.107). Catalysed by uroporphyrin-III C-methyltransferase: 104227843.
Step 7: Precorrin 2 => Sirohydrochlorin. Reaction R03947. No gene is listed for this step.
Step 8: Sirohydrochlorin => Siroheme. Siroheme + 2 H+ <=> Fe2+ + Sirohydrochlorin (R02864, EC 4.99.1.4). Catalysed by sirohydrochlorin ferrochelatase: 104234139.

## Further reactions
  Uroporphyrinogen I => Coproporphyrinogen I. Uroporphyrinogen I <=> Coproporphyrinogen I + 4 CO2 (R04972, EC 4.1.1.37). Catalysed by uroporphyrinogen decarboxylase: 104220438, 104220900, 104225045.
  Protoporphyrin => Magnesium protoporphyrin. ATP + Protoporphyrin + Magnesium cation + H2O <=> ADP + Orthophosphate + Magnesium protoporphyrin + 2 H+ (R03877, EC 6.6.1.1). Catalysed by magnesium chelatase subunit H: 104240347; magnesium chelatase subunit D: 104248042; magnesium chelatase subunit I: 104250023.
  Magnesium protoporphyrin => Magnesium protoporphyrin monomethyl ester. S-Adenosyl-L-methionine + Magnesium protoporphyrin <=> S-Adenosyl-L-homocysteine + Magnesium protoporphyrin monomethyl ester (R04237, EC 2.1.1.11). Catalysed by magnesium-protoporphyrin O-methyltransferase: 104223503.
  Magnesium protoporphyrin monomethyl ester => 13(1)-Hydroxy-magnesium-protoporphyrin IX 13-monomethyl ester. Magnesium protoporphyrin monomethyl ester + NADPH + H+ + Oxygen <=> 13(1)-Hydroxy-magnesium-protoporphyrin IX 13-monomethyl ester + NADP+ + H2O (R06265, EC 1.14.13.81). Catalysed by magnesium-protoporphyrin IX monomethyl ester (oxidative) cyclase: 104227011.
  13(1)-Hydroxy-magnesium-protoporphyrin IX 13-monomethyl ester => 13(1)-Oxo-magnesium-protoporphyrin IX 13-monomethyl ester. 13(1)-Hydroxy-magnesium-protoporphyrin IX 13-monomethyl ester + NADPH + H+ + Oxygen <=> 13(1)-Oxo-magnesium-protoporphyrin IX 13-monomethyl ester + NADP+ + 2 H2O (R06266, EC 1.14.13.81). Catalysed by magnesium-protoporphyrin IX monomethyl ester (oxidative) cyclase: 104227011.
  13(1)-Oxo-magnesium-protoporphyrin IX 13-monomethyl ester => Divinylprotochlorophyllide. 13(1)-Oxo-magnesium-protoporphyrin IX 13-monomethyl ester + NADPH + H+ + Oxygen <=> Divinylprotochlorophyllide + NADP+ + 2 H2O (R06267, EC 1.14.13.81). Catalysed by magnesium-protoporphyrin IX monomethyl ester (oxidative) cyclase: 104227011.
  Protochlorophyllide => Chlorophyllide. Chlorophyllide + NADP+ <=> Protochlorophyllide + NADPH + H+ (R03845, EC 1.3.1.33). Catalysed by protochlorophyllide reductase: 104224690, 104240442, 104243880.
  Chlorophyllide => Chlorophyll a. Chlorophyllide + Phytyl diphosphate <=> Chlorophyll a + Diphosphate (R06284, EC 2.5.1.62). Catalysed by chlorophyll/bacteriochlorophyll a synthase: 104214712.
  Chlorophyll a => Chlorophyllide. Chlorophyll a + H2O <=> Chlorophyllide + Phytol (R05618, EC 3.1.1.14). Catalysed by chlorophyllase: 104213060, 104226899, 104239014, 104246002.
  Chlorophyllide => 7(1)-Hydroxychlorophyllide a. Chlorophyllide + Oxygen + NADPH + H+ <=> 7(1)-Hydroxychlorophyllide a + H2O + NADP+ (R08203, EC 1.14.13.122). Catalysed by chlorophyllide a oxygenase: 104224528, 104250169.
  7(1)-Hydroxychlorophyllide a => Chlorophyllide b. 7(1)-Hydroxychlorophyllide a + Oxygen + NADPH + H+ <=> Chlorophyllide b + 2 H2O + NADP+ (R08204, EC 1.14.13.122). Catalysed by chlorophyllide a oxygenase: 104224528, 104250169.
  Chlorophyllide b => 7(1)-Hydroxychlorophyllide a. 7(1)-Hydroxychlorophyllide a + NAD+ <=> Chlorophyllide b + NADH + H+ (R08914, EC 1.1.1.294). Catalysed by chlorophyll(ide) b reductase: 104221574, 104242844.
  Chlorophyllide => Pheophorbide a. Chlorophyllide + 2 H+ <=> Pheophorbide a + Magnesium cation (R09033, EC 4.99.1.10). Catalysed by magnesium dechelatase: 104224916, 104245095, 104248440.
  Pheophorbide a => Red chlorophyll catabolite. Pheophorbide a + 2 Reduced ferredoxin + 2 H+ + Oxygen <=> Red chlorophyll catabolite + 2 Oxidized ferredoxin (R08921, EC 1.14.15.17). Catalysed by pheophorbide a oxygenase: 104230562.
  Red chlorophyll catabolite => Primary fluorescent chlorophyll catabolite. Primary fluorescent chlorophyll catabolite + 2 Oxidized ferredoxin <=> Red chlorophyll catabolite + 2 Reduced ferredoxin + 2 H+ (R09032, EC 1.3.7.12). Catalysed by red chlorophyll catabolite reductase: 104239946.
  Bacteriochlorophyllide b => Geranylgeranyl bacteriochlorophyllide b. Bacteriochlorophyllide b + Geranylgeranyl diphosphate <=> Geranylgeranyl bacteriochlorophyllide b + Diphosphate (R11517, EC 2.5.1.133). Catalysed by chlorophyll/bacteriochlorophyll a synthase: 104214712.
  Geranylgeranyl bacteriochlorophyllide b => Bacteriochlorophyll b. Geranylgeranyl bacteriochlorophyllide b + 3 NADPH + 3 H+ <=> Bacteriochlorophyll b + 3 NADP+ (R11518, EC 1.3.1.111). Catalysed by geranylgeranyl diphosphate/geranylgeranyl-bacteriochlorophyllide a reductase: 104227957, 104228313.
  Bacteriochlorophyllide a => Geranylgeranyl bacteriochlorophyllide a. Geranylgeranyl diphosphate + Bacteriochlorophyllide a <=> Geranylgeranyl bacteriochlorophyllide a + Diphosphate (R11514, EC 2.5.1.133). Catalysed by chlorophyll/bacteriochlorophyll a synthase: 104214712.
  Geranylgeranyl bacteriochlorophyllide a => Bacteriochlorophyll a. Bacteriochlorophyll a + 3 NADP+ <=> Geranylgeranyl bacteriochlorophyllide a + 3 NADPH + 3 H+ (R11226, EC 1.3.1.111). Catalysed by geranylgeranyl diphosphate/geranylgeranyl-bacteriochlorophyllide a reductase: 104227957, 104228313.
  Chlorophyllide b => 7(1)-Hydroxychlorophyllide a. 7(1)-Hydroxychlorophyllide a + NADP+ <=> Chlorophyllide b + NADPH + H+ (R08915, EC 1.1.1.294). Catalysed by chlorophyll(ide) b reductase: 104221574, 104242844.
  Chlorophyllide b => Chlorophyll b. Chlorophyllide b + Phytyl diphosphate <=> Chlorophyll b + Diphosphate (R09067, EC 2.5.1.62). Catalysed by chlorophyll/bacteriochlorophyll a synthase: 104214712.
  Chlorophyll b => Chlorophyllide b. Chlorophyll b + H2O <=> Chlorophyllide b + Phytol (R09068, EC 3.1.1.14). Catalysed by chlorophyllase: 104213060, 104226899, 104239014, 104246002.
  Chlorophyll b => 7(1)-Hydroxychlorophyll a. 7(1)-Hydroxychlorophyll a + NAD+ <=> Chlorophyll b + NADH + H+ (R09069, EC 1.1.1.294). Catalysed by chlorophyll(ide) b reductase: 104221574, 104242844.
  7(1)-Hydroxychlorophyll a => Chlorophyll a. 7(1)-Hydroxychlorophyll a + 2 Reduced ferredoxin + 2 H+ <=> Chlorophyll a + 2 Oxidized ferredoxin + H2O (R09071, EC 1.17.7.2). Catalysed by 7-hydroxymethyl chlorophyll a reductase: 104238549.
  Chlorophyll a => Pheophytin a. Chlorophyll a + 2 H+ <=> Pheophytin a + Magnesium cation (R08584, EC 4.99.1.10). Catalysed by magnesium dechelatase: 104224916, 104245095, 104248440.
  Chlorophyll b => 7(1)-Hydroxychlorophyll a. 7(1)-Hydroxychlorophyll a + NADP+ <=> Chlorophyll b + NADPH + H+ (R09070, EC 1.1.1.294). Catalysed by chlorophyll(ide) b reductase: 104221574, 104242844.
  Divinylprotochlorophyllide => Divinyl chlorophyllide a. Divinyl chlorophyllide a + NADP+ <=> Divinylprotochlorophyllide + NADPH + H+ (R06286, EC 1.3.1.33). Catalysed by protochlorophyllide reductase: 104224690, 104240442, 104243880.
  Divinyl chlorophyllide a => Chlorophyllide. Divinyl chlorophyllide a + NADPH + H+ <=> Chlorophyllide + NADP+ (R06272, EC 1.3.1.75). Catalysed by divinyl chlorophyllide a 8-vinyl-reductase: 104215321.
  Divinylprotochlorophyllide => Protochlorophyllide. Divinylprotochlorophyllide + NADPH + H+ <=> Protochlorophyllide + NADP+ (R06896, EC 1.3.1.75). Catalysed by divinyl chlorophyllide a 8-vinyl-reductase: 104215321.
  Fe2+ => Fe3+. Oxygen + 4 Fe2+ + 4 H+ <=> 4 Fe3+ + 2 H2O (R00078, EC 1.16.3.1). Catalysed by ferritin heavy chain: 104226626, 104245688; frataxin: 104236630.
  Biliverdin => (3Z)-Phytochromobilin. (3Z)-Phytochromobilin + 2 Oxidized ferredoxin <=> Biliverdin + 2 Reduced ferredoxin (R03678, EC 1.3.7.4). Catalysed by phytochromobilin:ferredoxin oxidoreductase: 104250102.
  Heme => Heme O. Heme + H2O + trans,trans-Farnesyl diphosphate <=> Heme O + Diphosphate (R07411, EC 2.5.1.141). Catalysed by heme o synthase: 104246191.
  Heme O => Heme A. Heme O + H2O + 2 Acceptor <=> Heme A + 2 Reduced acceptor (R07412, EC 1.17.99.9). Catalysed by heme a synthase: 104241784.
  Heme => Biliverdin + Fe2+. Heme + 6 Reduced ferredoxin + 3 Oxygen + 6 H+ <=> Biliverdin + Fe2+ + CO + 6 Oxidized ferredoxin + 3 H2O (R11579, EC 1.14.15.20). Catalysed by heme oxygenase (biliverdin-producing, ferredoxin): 104210066.

## Modules complete in this genome
  Heme biosynthesis, plants and bacteria, glutamate => heme (M00121)
